EMBL GEMs Pediococcus claussenii ATCC BAA 344: Reactions with no subsystem
Organism: Pediococcus claussenii ATCC BAA 344
7 reactions and 4 genes.

1. NAD(P)H-flavin oxidoreductase, EC 1.5.1.39
   Reduced FMN + NADP+ -> FMN + H+ + NADPH  (cytosol)

2. Glutathione peroxidase
   Oxidized glutathione + 2 H2O <-> 2 Reduced glutathione + Hydrogen peroxide  (extracellular space)
   Genes: WP_014215601.1

3. Hydroxymethylglutaryl CoA synthase (ir), EC 2.3.3.10
   Acetoacetyl-CoA + Acetyl-CoA + H2O -> CoA + H+ + Hydroxymethylglutaryl CoA  (cytosol)
   Genes: WP_014215468.1

4. Hydroxymethylglutaryl CoA reductase (ir), EC 1.1.1.34
   2 H+ + 2 NADPH + Hydroxymethylglutaryl CoA -> CoA + 2 NADP+ + R Mevalonate  (cytosol)
   Genes: WP_041534528.1

5. Nicotinate phosphoribosyltransferase
   Nicotinate D-ribonucleotide + Diphosphate <-> H+ + Nicotinate + 5-Phospho-alpha-D-ribose 1-diphosphate  (cytosol)
   Genes: WP_014214828.1

6. SCYSSL
   2 Reduced glutathione + S-Sulfo-L-cysteine <-> L-Cysteine + Oxidized glutathione + H+ + Sulfite  (cytosol)

7. Biomass reaction
   0.000215957 10-Formyltetrahydrofolate + 0.497466 L-Alanine + 0.000215957 S-Adenosyl-L-methionine + 0.286451 L-Arginine + 0.233442 L-Asparagine + 0.233442 L-Aspartate + 52.4155 ATP + 0.00504062 Calcium + 0.00504062 Chloride + 0.000557809 CoA + 9.68419e-05 Co2+ + 0.129292 CTP + 0.000686609 Cu2+ + 0.0886878 L-Cysteine + 0.0253397 DATP + 0.0261638 DCTP + 0.0261638 DGTP + 0.0253397 DTTP + 0.000215957 FAD + 0.00650293 Fe2+ + 0.00756142 Fe3+ + 0.254849 L-Glutamine + 0.254849 L-Glutamate + 0.59329 Glycine + 0.208303 GTP + 47.0666 H2O + 0.0917461 L-Histidine + 0.281354 L-Isoleucine + 0.189029 Potassium + 0.436303 L-Leucine + 0.332324 L-Lysine + 0.148832 L-Methionine + 0.00840103 Magnesium + 0.000215957 5,10-Methylenetetrahydrofolate + 0.000669178 Mn2+ + 9.68419e-05 Menaquinol 8 + 0.00177318 NAD+ + 0.000432883 NADP+ + 0.179414 L-Phenylalanine + 0.214074 L-Proline + 0.000215957 Pyridoxal 5'-phosphate + 0.000215957 Riboflavin + 0.208977 L-Serine + 0.004201 Sulfate + 0.000215957 5,6,7,8-Tetrahydrofolate + 0.000215957 Thiamine diphosphate + 0.245675 L-Threonine + 0.0550478 L-Tryptophan + 0.133541 L-Tyrosine + 0.0968419 Undecaprenyl-diphospho-N-acetylmuramoyl-(N-acetylglucosamine)-L-ala-D-glu-meso-2,6-diaminopimeloyl-D-ala-D-ala + 0.139553 UTP + 0.409798 L-Valine + 0.000330231 Zinc -> 52.2462 ADP + 52.2462 H+ + 52.242 Phosphate + 0.749462 Diphosphate  (cytosol)